Pathway: Vancomycin resistance - Leclercia pneumoniae
KEGG pathway lpnu01502
Organism: Leclercia pneumoniae (Prokaryotes > Bacteria > Enterobacteria > Leclercia)
Derived from the reference map by orthology, which does not show that the pathway is active here.
Only part of this genome's gene assignments is listed here.
Class: Human Diseases > Drug resistance: antimicrobial

## Genes
mraY (KQ929_17200): phospho-N-acetylmuramoyl-pentapeptide-transferase [K01000; EC 2.7.8.13]
dadX (KQ929_08330): catabolic alanine racemase DadX [K01775; EC 5.1.1.1]
alr (KQ929_19220): alanine racemase [K01775; EC 5.1.1.1]
ddlA (KQ929_16235): D-alanine--D-alanine ligase [K01921; EC 6.3.2.4]
KQ929_17175: D-alanine--D-alanine ligase [K01921; EC 6.3.2.4]
murF (KQ929_17205): UDP-N-acetylmuramoyl-tripeptide--D-alanyl-D-alanine ligase [K01929; EC 6.3.2.10]
murG (KQ929_17185): undecaprenyldiphospho-muramoylpentapeptide beta-N-acetylglucosaminyltransferase [K02563; EC 2.4.1.227]
ddpX (KQ929_09965): D-alanyl-D-alanine dipeptidase [K08641; EC 3.4.13.22]
